Protein homeostasis > protein quality control > plastidial Hsp70 chaperone system
Aegilops tauschii, MapMan bin assignment (PLAZA 5.0)

Identifier: 19.1.4
Parent bin: Protein homeostasis > protein quality control
Child terms with annotated genes: Protein homeostasis > protein quality control > plastidial Hsp70 chaperone system > chaperone (cpHsc70) (2); Protein homeostasis > protein quality control > plastidial Hsp70 chaperone system > co-chaperone (Hsp40) (3); Protein homeostasis > protein quality control > plastidial Hsp70 chaperone system > nucleotide exchange factor (CGE) (2)

Protein homeostasis > protein quality control > plastidial Hsp70 chaperone system > chaperone (cpHsc70) (2):
- AET1Gv20328300
- AET5Gv20312000

Protein homeostasis > protein quality control > plastidial Hsp70 chaperone system > co-chaperone (Hsp40) (3):
- AET4Gv20602100
- AET5Gv20319600
- AET6Gv20917600

Protein homeostasis > protein quality control > plastidial Hsp70 chaperone system > nucleotide exchange factor (CGE) (2):
AET2Gv20686600 AET6Gv20584300
